Organism: Corynebacterium pseudogenitalium ATCC 33035. Proteins placed by automatic annotation (unreviewed entries).

Sub-pathway: 2-amino-4-hydroxy-6-hydroxymethyl-7,8-dihydropteridine diphosphate from 7,8-dihydroneopterin triphosphate
Step 3 of 4: dihydroneopterin aldolase (EC 4.1.2.25); 7,8-dihydroneopterin oxygenase (EC 1.13.11.81). Genes: folB (HMPREF0305_10913, E2S311)
  7,8-dihydroneopterin = 6-hydroxymethyl-7,8-dihydropterin + glycolaldehyde [RHEA:10540]
  7,8-dihydroneopterin + O2 = 7,8-dihydroxanthopterin + glycolaldehyde + formate + H(+) [RHEA:45332]
Step 4 of 4: 2-amino-4-hydroxy-6-hydroxymethyldihydropteridine diphosphokinase (EC 2.7.6.3). Genes: folK (HMPREF0305_10914, E2S312)
  6-hydroxymethyl-7,8-dihydropterin + ATP = (7,8-dihydropterin-6-yl)methyl diphosphate + AMP + H(+) [RHEA:11412]

Sub-pathway: 7,8-dihydrofolate from 2-amino-4-hydroxy-6-hydroxymethyl-7,8-dihydropteridine diphosphate and 4-aminobenzoate
Step 1 of 2: dihydropteroate synthase (EC 2.5.1.15). Genes: folP (HMPREF0305_10912, E2S310)
  (7,8-dihydropterin-6-yl)methyl diphosphate + 4-aminobenzoate = 7,8-dihydropteroate + diphosphate [RHEA:19949]

Not placed at a step:
Other members. Genes: folP (HMPREF0305_11462, E2S4L0), folA (HMPREF0305_11663, E2S561)

Pathway: tetrahydrofolate biosynthesis (cofactor biosynthesis) in Corynebacterium pseudogenitalium ATCC 33035.
